A KEGG organism pathway
Organism: Eleftheria terrae (Prokaryotes > Bacteria > Betaproteobacteria > Eleftheria)
The steps and any description are KEGG's general ones. This genome's genes are matched to them by orthology.

[Reactions]
  Chloroacetic acid => Glycolate. Chloroacetic acid + H2O <=> Glycolate + Hydrochloric acid (R05287, EC 3.8.1.2, 3.8.1.3). Catalysed by 2-haloacid dehalogenase: N7L95_14515; haloacetate dehalogenase: N7L95_05365.
  trans-3-Chloro-2-propene-1-ol => trans-3-Chloroallyl aldehyde. trans-3-Chloro-2-propene-1-ol + NAD+ <=> trans-3-Chloroallyl aldehyde + NADH + H+ (R05233, EC 1.1.1.1). Catalysed by S-(hydroxymethyl)glutathione dehydrogenase / alcohol dehydrogenase: N7L95_03515.
  cis-3-Chloro-2-propene-1-ol => cis-3-Chloroallyl aldehyde. cis-3-Chloro-2-propene-1-ol + NAD+ <=> cis-3-Chloroallyl aldehyde + NADH + H+ (R05234, EC 1.1.1.1). Catalysed by S-(hydroxymethyl)glutathione dehydrogenase / alcohol dehydrogenase: N7L95_03515.

This pathway is Chloroalkane and chloroalkene degradation - Eleftheria terrae.
KEGG pathway etb00625
Class: Metabolism > Xenobiotics biodegradation and metabolism
